Organism: Kalanchoe marnieriana
Source: PlantRegMap (part 2 of 2)
Method: promoter scan with the factor's binding motif, no further support

Genes with the motif in their promoter, continued:
Kalax.0232s0046, Kalax.0233s0002, Kalax.0234s0004, Kalax.0234s0006, Kalax.0234s0021, Kalax.0234s0027, Kalax.0234s0042, Kalax.0234s0059, Kalax.0235s0004, Kalax.0235s0025, Kalax.0235s0029, Kalax.0236s0002, Kalax.0236s0048, Kalax.0236s0055, Kalax.0237s0012, Kalax.0237s0038, Kalax.0238s0011, Kalax.0238s0019, Kalax.0238s0022, Kalax.0238s0033, Kalax.0238s0053, Kalax.0238s0066, Kalax.0239s0015, Kalax.0239s0024, Kalax.0239s0046,
Kalax.0240s0026, Kalax.0240s0027, Kalax.0242s0005, Kalax.0243s0018, Kalax.0243s0048, Kalax.0245s0005, Kalax.0245s0036, Kalax.0246s0004, Kalax.0247s0004, Kalax.0247s0030, Kalax.0247s0048, Kalax.0248s0005, Kalax.0248s0011, Kalax.0248s0019, Kalax.0248s0067, Kalax.0249s0004, Kalax.0249s0007, Kalax.0249s0009, Kalax.0249s0011, Kalax.0249s0052, Kalax.0250s0007, Kalax.0251s0007, Kalax.0251s0010, Kalax.0253s0019, Kalax.0253s0058,
Kalax.0253s0065, Kalax.0254s0009, Kalax.0256s0008, Kalax.0257s0004, Kalax.0258s0042, Kalax.0258s0043, Kalax.0258s0081, Kalax.0258s0087, Kalax.0259s0006, Kalax.0259s0012, Kalax.0259s0044, Kalax.0260s0008, Kalax.0260s0022, Kalax.0260s0036, Kalax.0261s0009, Kalax.0261s0028, Kalax.0261s0040, Kalax.0262s0040, Kalax.0263s0023, Kalax.0263s0024, Kalax.0263s0026, Kalax.0263s0040, Kalax.0263s0052, Kalax.0263s0065, Kalax.0264s0011,
Kalax.0264s0034, Kalax.0265s0004, Kalax.0266s0001, Kalax.0266s0005, Kalax.0266s0010, Kalax.0266s0029, Kalax.0267s0006, Kalax.0268s0038, Kalax.0269s0019, Kalax.0271s0024, Kalax.0271s0026, Kalax.0273s0036, Kalax.0273s0058, Kalax.0274s0008, Kalax.0274s0011, Kalax.0275s0009, Kalax.0275s0051, Kalax.0276s0012, Kalax.0277s0030, Kalax.0277s0033, Kalax.0278s0049, Kalax.0278s0050, Kalax.0279s0025, Kalax.0279s0041, Kalax.0279s0047,
Kalax.0279s0052, Kalax.0281s0031, Kalax.0282s0001, Kalax.0282s0010, Kalax.0282s0031, Kalax.0283s0037, Kalax.0284s0006, Kalax.0284s0016, Kalax.0285s0021, Kalax.0285s0055, Kalax.0287s0011, Kalax.0287s0012, Kalax.0287s0013, Kalax.0287s0045, Kalax.0287s0046, Kalax.0288s0029, Kalax.0290s0031, Kalax.0290s0033, Kalax.0291s0035, Kalax.0292s0003, Kalax.0293s0017, Kalax.0293s0018, Kalax.0293s0033, Kalax.0293s0037, Kalax.0293s0038,
Kalax.0294s0009, Kalax.0294s0018, Kalax.0294s0023, Kalax.0294s0037, Kalax.0295s0022, Kalax.0295s0031, Kalax.0296s0011, Kalax.0296s0027, Kalax.0297s0021, Kalax.0297s0045, Kalax.0297s0049, Kalax.0298s0057, Kalax.0300s0005, Kalax.0300s0033, Kalax.0301s0018, Kalax.0302s0004, Kalax.0302s0017, Kalax.0303s0019, Kalax.0303s0023, Kalax.0304s0015, Kalax.0304s0016, Kalax.0304s0020, Kalax.0304s0032, Kalax.0304s0035, Kalax.0304s0039,
Kalax.0304s0047, Kalax.0305s0014, Kalax.0305s0042, Kalax.0307s0015, Kalax.0307s0038, Kalax.0307s0043, Kalax.0307s0046, Kalax.0307s0047, Kalax.0307s0050, Kalax.0308s0017, Kalax.0308s0037, Kalax.0309s0034, Kalax.0310s0003, Kalax.0311s0014, Kalax.0311s0034, Kalax.0311s0050, Kalax.0312s0021, Kalax.0312s0028, Kalax.0314s0012, Kalax.0314s0025, Kalax.0314s0034, Kalax.0315s0026, Kalax.0315s0027, Kalax.0315s0035, Kalax.0316s0008,
Kalax.0316s0009, Kalax.0316s0013, Kalax.0317s0006, Kalax.0317s0013, Kalax.0317s0014, Kalax.0317s0032, Kalax.0317s0036, Kalax.0318s0002, Kalax.0318s0023, Kalax.0318s0034, Kalax.0319s0034, Kalax.0319s0049, Kalax.0320s0005, Kalax.0320s0038, Kalax.0320s0041, Kalax.0320s0045, Kalax.0320s0046, Kalax.0321s0032, Kalax.0321s0033, Kalax.0322s0003, Kalax.0322s0005, Kalax.0322s0041, Kalax.0322s0063, Kalax.0323s0020, Kalax.0324s0018,
Kalax.0324s0028, Kalax.0325s0027, Kalax.0326s0022, Kalax.0327s0001, Kalax.0328s0024, Kalax.0329s0039, Kalax.0330s0024, Kalax.0330s0039, Kalax.0331s0009, Kalax.0331s0018, Kalax.0331s0025, Kalax.0331s0028, Kalax.0333s0040, Kalax.0333s0047, Kalax.0334s0015, Kalax.0334s0034, Kalax.0334s0039, Kalax.0335s0013, Kalax.0335s0024, Kalax.0335s0025, Kalax.0335s0050, Kalax.0338s0015, Kalax.0339s0026, Kalax.0340s0037, Kalax.0341s0010,
Kalax.0341s0019, Kalax.0341s0037, Kalax.0342s0011, Kalax.0342s0017, Kalax.0343s0013, Kalax.0345s0018, Kalax.0345s0025, Kalax.0345s0036, Kalax.0345s0051, Kalax.0346s0003, Kalax.0346s0040, Kalax.0347s0012, Kalax.0347s0031, Kalax.0348s0022, Kalax.0350s0030, Kalax.0351s0025, Kalax.0352s0041, Kalax.0353s0025, Kalax.0353s0032, Kalax.0354s0004, Kalax.0354s0011, Kalax.0354s0029, Kalax.0355s0001, Kalax.0355s0022, Kalax.0356s0002,
Kalax.0356s0027, Kalax.0357s0023, Kalax.0358s0021, Kalax.0358s0027, Kalax.0360s0016, Kalax.0361s0041, Kalax.0362s0043, Kalax.0363s0025, Kalax.0363s0027, Kalax.0363s0028, Kalax.0363s0043, Kalax.0364s0038, Kalax.0364s0044, Kalax.0365s0023, Kalax.0365s0033, Kalax.0366s0039, Kalax.0367s0017, Kalax.0368s0015, Kalax.0369s0018, Kalax.0369s0022, Kalax.0369s0036, Kalax.0370s0024, Kalax.0371s0018, Kalax.0371s0037, Kalax.0371s0051,
Kalax.0371s0054, Kalax.0371s0056, Kalax.0372s0018, Kalax.0372s0028, Kalax.0373s0008, Kalax.0373s0020, Kalax.0374s0015, Kalax.0374s0018, Kalax.0374s0027, Kalax.0374s0028, Kalax.0375s0030, Kalax.0375s0044, Kalax.0376s0019, Kalax.0377s0027, Kalax.0377s0033, Kalax.0377s0041, Kalax.0377s0046, Kalax.0379s0006, Kalax.0379s0007, Kalax.0380s0002, Kalax.0380s0020, Kalax.0380s0022, Kalax.0381s0029, Kalax.0382s0008, Kalax.0383s0013,
Kalax.0383s0017, Kalax.0383s0027, Kalax.0383s0031, Kalax.0383s0033, Kalax.0384s0004, Kalax.0385s0006, Kalax.0385s0026, Kalax.0385s0049, Kalax.0386s0001, Kalax.0386s0008, Kalax.0386s0011, Kalax.0386s0035, Kalax.0387s0018, Kalax.0387s0031, Kalax.0388s0032, Kalax.0389s0026, Kalax.0389s0034, Kalax.0390s0008, Kalax.0391s0028, Kalax.0392s0007, Kalax.0393s0019, Kalax.0393s0028, Kalax.0393s0031, Kalax.0393s0033, Kalax.0393s0047,
Kalax.0395s0039, Kalax.0396s0010, Kalax.0396s0020, Kalax.0396s0038, Kalax.0396s0039, Kalax.0399s0027, Kalax.0399s0041, Kalax.0400s0004, Kalax.0401s0006, Kalax.0401s0013, Kalax.0401s0016, Kalax.0401s0025, Kalax.0402s0009, Kalax.0402s0013, Kalax.0402s0014, Kalax.0402s0023, Kalax.0403s0005, Kalax.0403s0013, Kalax.0404s0011, Kalax.0405s0004, Kalax.0406s0006, Kalax.0406s0007, Kalax.0406s0010, Kalax.0406s0028, Kalax.0407s0015,
Kalax.0408s0010, Kalax.0410s0010, Kalax.0411s0020, Kalax.0413s0023, Kalax.0414s0005, Kalax.0414s0011, Kalax.0415s0006, Kalax.0415s0017, Kalax.0416s0006, Kalax.0416s0025, Kalax.0416s0028, Kalax.0416s0033, Kalax.0417s0003, Kalax.0417s0011, Kalax.0417s0034, Kalax.0419s0007, Kalax.0419s0012, Kalax.0420s0023, Kalax.0420s0035, Kalax.0420s0049, Kalax.0421s0003, Kalax.0421s0006, Kalax.0421s0009, Kalax.0421s0051, Kalax.0422s0025,
Kalax.0422s0031, Kalax.0423s0009, Kalax.0424s0024, Kalax.0425s0008, Kalax.0428s0007, Kalax.0428s0012, Kalax.0428s0020, Kalax.0428s0027, Kalax.0430s0014, Kalax.0433s0016, Kalax.0434s0003, Kalax.0435s0003, Kalax.0435s0017, Kalax.0435s0032, Kalax.0438s0001, Kalax.0438s0016, Kalax.0438s0025, Kalax.0438s0032, Kalax.0439s0025, Kalax.0439s0041, Kalax.0439s0048, Kalax.0440s0002, Kalax.0440s0007, Kalax.0440s0008, Kalax.0440s0030,
Kalax.0440s0033, Kalax.0441s0031, Kalax.0441s0044, Kalax.0441s0050, Kalax.0441s0051, Kalax.0442s0033, Kalax.0443s0012, Kalax.0443s0022, Kalax.0444s0004, Kalax.0444s0005, Kalax.0444s0036, Kalax.0445s0011, Kalax.0446s0005, Kalax.0446s0008, Kalax.0446s0011, Kalax.0446s0035, Kalax.0446s0036, Kalax.0447s0013, Kalax.0449s0023, Kalax.0450s0042, Kalax.0451s0037, Kalax.0452s0018, Kalax.0452s0031, Kalax.0453s0028, Kalax.0454s0018,
Kalax.0456s0014, Kalax.0456s0020, Kalax.0456s0022, Kalax.0457s0018, Kalax.0458s0020, Kalax.0460s0030, Kalax.0462s0027, Kalax.0463s0008, Kalax.0463s0027, Kalax.0463s0029, Kalax.0464s0028, Kalax.0466s0015, Kalax.0467s0002, Kalax.0467s0028, Kalax.0468s0008, Kalax.0468s0013, Kalax.0468s0014, Kalax.0468s0028, Kalax.0469s0001, Kalax.0470s0027, Kalax.0471s0011, Kalax.0471s0012, Kalax.0472s0014, Kalax.0472s0020, Kalax.0472s0021,
Kalax.0473s0011, Kalax.0474s0019, Kalax.0475s0026, Kalax.0475s0028, Kalax.0476s0003, Kalax.0476s0042, Kalax.0476s0051, Kalax.0478s0002, Kalax.0478s0004, Kalax.0478s0023, Kalax.0478s0027, Kalax.0478s0035, Kalax.0483s0009, Kalax.0484s0018, Kalax.0484s0020, Kalax.0485s0037, Kalax.0487s0012, Kalax.0487s0016, Kalax.0487s0023, Kalax.0489s0006, Kalax.0489s0007, Kalax.0492s0014, Kalax.0493s0010, Kalax.0494s0026, Kalax.0496s0020,
Kalax.0496s0022, Kalax.0496s0027, Kalax.0498s0021, Kalax.0499s0001, Kalax.0499s0016, Kalax.0499s0017, Kalax.0500s0018, Kalax.0502s0013, Kalax.0502s0025, Kalax.0502s0031, Kalax.0505s0016, Kalax.0506s0022, Kalax.0510s0034, Kalax.0513s0001, Kalax.0513s0002, Kalax.0513s0009, Kalax.0513s0016, Kalax.0513s0022, Kalax.0513s0023, Kalax.0514s0005, Kalax.0514s0007, Kalax.0515s0016, Kalax.0516s0009, Kalax.0517s0003, Kalax.0518s0002,
Kalax.0518s0008, Kalax.0519s0022, Kalax.0520s0001, Kalax.0520s0022, Kalax.0521s0005, Kalax.0521s0009, Kalax.0522s0022, Kalax.0522s0038, Kalax.0523s0011, Kalax.0525s0008, Kalax.0525s0011, Kalax.0526s0010, Kalax.0527s0029, Kalax.0529s0001, Kalax.0529s0012, Kalax.0529s0029, Kalax.0530s0003, Kalax.0531s0007, Kalax.0531s0008, Kalax.0532s0006, Kalax.0532s0012, Kalax.0535s0022, Kalax.0537s0020, Kalax.0540s0012, Kalax.0541s0013,
Kalax.0541s0017, Kalax.0541s0031, Kalax.0541s0038, Kalax.0542s0005, Kalax.0542s0006, Kalax.0542s0019, Kalax.0543s0010, Kalax.0543s0016, Kalax.0544s0001, Kalax.0544s0007, Kalax.0544s0008, Kalax.0544s0029, Kalax.0544s0030, Kalax.0544s0045, Kalax.0546s0007, Kalax.0548s0017, Kalax.0549s0003, Kalax.0549s0015, Kalax.0549s0024, Kalax.0550s0005, Kalax.0551s0005, Kalax.0552s0009, Kalax.0552s0014, Kalax.0553s0015, Kalax.0554s0006,
Kalax.0557s0022, Kalax.0560s0011, Kalax.0560s0021, Kalax.0560s0022, Kalax.0561s0013, Kalax.0561s0015, Kalax.0562s0015, Kalax.0563s0019, Kalax.0565s0013, Kalax.0565s0018, Kalax.0565s0032, Kalax.0567s0006, Kalax.0567s0007, Kalax.0568s0024, Kalax.0569s0015, Kalax.0570s0012, Kalax.0571s0014, Kalax.0572s0009, Kalax.0572s0011, Kalax.0572s0014, Kalax.0573s0001, Kalax.0573s0007, Kalax.0573s0013, Kalax.0573s0015, Kalax.0574s0010,
Kalax.0574s0011, Kalax.0576s0004, Kalax.0576s0014, Kalax.0577s0001, Kalax.0577s0009, Kalax.0577s0016, Kalax.0578s0012, Kalax.0579s0002, Kalax.0579s0018, Kalax.0579s0030, Kalax.0580s0021, Kalax.0582s0017, Kalax.0582s0023, Kalax.0584s0013, Kalax.0584s0020, Kalax.0585s0011, Kalax.0588s0023, Kalax.0589s0002, Kalax.0589s0006, Kalax.0589s0013, Kalax.0595s0010, Kalax.0596s0023, Kalax.0596s0025, Kalax.0597s0010, Kalax.0597s0011,
Kalax.0598s0023, Kalax.0599s0001, Kalax.0602s0001, Kalax.0602s0002, Kalax.0603s0021, Kalax.0605s0029, Kalax.0608s0027, Kalax.0608s0036, Kalax.0610s0027, Kalax.0612s0002, Kalax.0613s0011, Kalax.0614s0022, Kalax.0614s0030, Kalax.0616s0012, Kalax.0617s0005, Kalax.0618s0010, Kalax.0619s0019, Kalax.0622s0021, Kalax.0623s0002, Kalax.0628s0002, Kalax.0628s0014, Kalax.0629s0001, Kalax.0631s0019, Kalax.0631s0020, Kalax.0631s0021,
Kalax.0633s0015, Kalax.0635s0009, Kalax.0635s0012, Kalax.0635s0013, Kalax.0636s0020, Kalax.0637s0005, Kalax.0637s0012, Kalax.0638s0004, Kalax.0641s0002, Kalax.0644s0026, Kalax.0644s0027, Kalax.0646s0029, Kalax.0648s0005, Kalax.0650s0004, Kalax.0652s0001, Kalax.0654s0004, Kalax.0654s0016, Kalax.0655s0003, Kalax.0658s0014, Kalax.0659s0011, Kalax.0660s0028, Kalax.0662s0007, Kalax.0662s0019, Kalax.0665s0005, Kalax.0665s0016,
Kalax.0666s0019, Kalax.0667s0007, Kalax.0670s0007, Kalax.0670s0021, Kalax.0673s0008, Kalax.0674s0007, Kalax.0674s0008, Kalax.0675s0023, Kalax.0676s0015, Kalax.0680s0014, Kalax.0681s0013, Kalax.0682s0010, Kalax.0682s0017, Kalax.0682s0018, Kalax.0685s0009, Kalax.0688s0006, Kalax.0688s0010, Kalax.0690s0010, Kalax.0690s0011, Kalax.0691s0001, Kalax.0691s0003, Kalax.0692s0007, Kalax.0694s0001, Kalax.0695s0016, Kalax.0702s0005,
Kalax.0702s0013, Kalax.0703s0009, Kalax.0704s0008, Kalax.0704s0011, Kalax.0706s0006, Kalax.0707s0014, Kalax.0707s0018, Kalax.0709s0003, Kalax.0710s0012, Kalax.0710s0030, Kalax.0711s0004, Kalax.0711s0008, Kalax.0711s0011, Kalax.0712s0001, Kalax.0712s0009, Kalax.0712s0015, Kalax.0713s0004, Kalax.0715s0008, Kalax.0715s0011, Kalax.0715s0017, Kalax.0717s0012, Kalax.0718s0002, Kalax.0718s0003, Kalax.0718s0004, Kalax.0718s0016,
Kalax.0721s0006, Kalax.0721s0014, Kalax.0722s0001, Kalax.0722s0012, Kalax.0723s0002, Kalax.0724s0023, Kalax.0726s0012, Kalax.0726s0020, Kalax.0729s0014, Kalax.0731s0009, Kalax.0732s0006, Kalax.0732s0009, Kalax.0734s0002, Kalax.0734s0004, Kalax.0734s0005, Kalax.0737s0008, Kalax.0737s0010, Kalax.0738s0011, Kalax.0738s0020, Kalax.0740s0019, Kalax.0741s0013, Kalax.0742s0004, Kalax.0743s0012, Kalax.0744s0002, Kalax.0747s0004,
Kalax.0749s0013, Kalax.0750s0010, Kalax.0751s0014, Kalax.0752s0022, Kalax.0754s0016, Kalax.0756s0015, Kalax.0757s0002, Kalax.0758s0011, Kalax.0759s0001, Kalax.0759s0012, Kalax.0761s0001, Kalax.0764s0009, Kalax.0764s0021, Kalax.0765s0005, Kalax.0766s0011, Kalax.0767s0015, Kalax.0768s0003, Kalax.0769s0001, Kalax.0773s0011, Kalax.0775s0016, Kalax.0777s0013, Kalax.0778s0005, Kalax.0778s0010, Kalax.0778s0015, Kalax.0779s0006,
Kalax.0781s0020, Kalax.0783s0019, Kalax.0785s0032, Kalax.0787s0015, Kalax.0788s0003, Kalax.0788s0005, Kalax.0788s0010, Kalax.0791s0014, Kalax.0795s0005, Kalax.0798s0003, Kalax.0798s0006, Kalax.0798s0009, Kalax.0801s0011, Kalax.0801s0015, Kalax.0802s0010, Kalax.0804s0002, Kalax.0804s0003, Kalax.0808s0002, Kalax.0808s0004, Kalax.0810s0005, Kalax.0812s0003, Kalax.0814s0011, Kalax.0816s0015, Kalax.0820s0015, Kalax.0822s0006,
Kalax.0824s0002, Kalax.0824s0009, Kalax.0826s0007, Kalax.0826s0016, Kalax.0827s0001, Kalax.0827s0005, Kalax.0827s0007, Kalax.0828s0013, Kalax.0829s0002, Kalax.0831s0008, Kalax.0835s0007, Kalax.0836s0018, Kalax.0837s0021, Kalax.0840s0003, Kalax.0844s0015, Kalax.0845s0013, Kalax.0846s0002, Kalax.0846s0003, Kalax.0846s0010, Kalax.0846s0012, Kalax.0849s0004, Kalax.0849s0008, Kalax.0850s0010, Kalax.0857s0002, Kalax.0857s0016,
Kalax.0858s0016, Kalax.0860s0004, Kalax.0860s0011, Kalax.0861s0019, Kalax.0862s0004, Kalax.0863s0015, Kalax.0864s0007, Kalax.0866s0006, Kalax.0867s0001, Kalax.0868s0001, Kalax.0869s0014, Kalax.0870s0008, Kalax.0872s0003, Kalax.0873s0012, Kalax.0874s0003, Kalax.0874s0004, Kalax.0875s0005, Kalax.0875s0009, Kalax.0877s0003, Kalax.0879s0007, Kalax.0882s0006, Kalax.0883s0006, Kalax.0884s0018, Kalax.0889s0008, Kalax.0891s0005,
Kalax.0892s0009, Kalax.0892s0010, Kalax.0892s0015, Kalax.0893s0001, Kalax.0894s0001, Kalax.0894s0002, Kalax.0894s0003, Kalax.0896s0001, Kalax.0900s0003, Kalax.0902s0008, Kalax.0902s0009, Kalax.0903s0001, Kalax.0903s0002, Kalax.0903s0008, Kalax.0904s0017, Kalax.0905s0002, Kalax.0905s0017, Kalax.0905s0018, Kalax.0910s0004, Kalax.0910s0013, Kalax.0911s0002, Kalax.0911s0003, Kalax.0913s0002, Kalax.0920s0006, Kalax.0922s0005,
Kalax.0925s0007, Kalax.0929s0005, Kalax.0933s0003, Kalax.0934s0007, Kalax.0937s0007, Kalax.0939s0017, Kalax.0940s0009, Kalax.0942s0008, Kalax.0943s0005, Kalax.0943s0008, Kalax.0946s0017, Kalax.0946s0018, Kalax.0947s0002, Kalax.0947s0017, Kalax.0951s0004, Kalax.0952s0003, Kalax.0954s0003, Kalax.0957s0001, Kalax.0958s0003, Kalax.0959s0006, Kalax.0962s0001, Kalax.0962s0002, Kalax.0963s0001, Kalax.0963s0012, Kalax.0967s0004,
Kalax.0971s0004, Kalax.0975s0008, Kalax.0977s0008, Kalax.0979s0010, Kalax.0980s0008, Kalax.0981s0003, Kalax.0983s0002, Kalax.0983s0008, Kalax.0984s0005, Kalax.0984s0010, Kalax.0985s0012, Kalax.0986s0009, Kalax.0986s0010, Kalax.0989s0001, Kalax.0993s0003, Kalax.0995s0003, Kalax.0998s0016, Kalax.1008s0010, Kalax.1009s0006, Kalax.1009s0009, Kalax.1010s0001, Kalax.1011s0008, Kalax.1011s0009, Kalax.1011s0014, Kalax.1012s0005,
Kalax.1016s0008, Kalax.1019s0004, Kalax.1019s0010, Kalax.1021s0009, Kalax.1024s0001, Kalax.1024s0002, Kalax.1030s0005, Kalax.1037s0002, Kalax.1046s0012, Kalax.1051s0013, Kalax.1053s0006, Kalax.1060s0005, Kalax.1061s0001, Kalax.1064s0001, Kalax.1065s0001, Kalax.1070s0002, Kalax.1072s0005, Kalax.1074s0008, Kalax.1075s0001, Kalax.1077s0002, Kalax.1081s0019, Kalax.1082s0010, Kalax.1087s0003, Kalax.1088s0003, Kalax.1088s0009,
Kalax.1090s0006, Kalax.1092s0003, Kalax.1092s0004, Kalax.1092s0010, Kalax.1093s0001, Kalax.1094s0003, Kalax.1096s0014, Kalax.1102s0002, Kalax.1108s0007, Kalax.1109s0005, Kalax.1109s0010, Kalax.1111s0004, Kalax.1111s0005, Kalax.1111s0012, Kalax.1111s0014, Kalax.1111s0015, Kalax.1113s0003, Kalax.1119s0003, Kalax.1127s0008, Kalax.1132s0004, Kalax.1132s0008, Kalax.1141s0003, Kalax.1142s0009, Kalax.1142s0012, Kalax.1142s0013,
Kalax.1150s0011, Kalax.1150s0013, Kalax.1153s0002, Kalax.1153s0017, Kalax.1155s0001, Kalax.1157s0004, Kalax.1159s0006, Kalax.1162s0006, Kalax.1162s0007, Kalax.1164s0002, Kalax.1171s0002, Kalax.1175s0001, Kalax.1178s0002, Kalax.1178s0004, Kalax.1178s0006, Kalax.1180s0003, Kalax.1181s0008, Kalax.1183s0012, Kalax.1185s0004, Kalax.1196s0001, Kalax.1200s0013, Kalax.1202s0007, Kalax.1202s0014, Kalax.1206s0010, Kalax.1207s0006,
Kalax.1209s0003, Kalax.1211s0013, Kalax.1221s0003, Kalax.1230s0005, Kalax.1230s0008, Kalax.1234s0002, Kalax.1240s0007, Kalax.1247s0003, Kalax.1249s0003, Kalax.1255s0010, Kalax.1259s0001, Kalax.1263s0009, Kalax.1265s0006, Kalax.1266s0002, Kalax.1270s0004, Kalax.1273s0003, Kalax.1275s0001, Kalax.1287s0007, Kalax.1288s0007, Kalax.1290s0007, Kalax.1292s0002, Kalax.1293s0005, Kalax.1294s0005, Kalax.1294s0006, Kalax.1301s0003,
Kalax.1302s0009, Kalax.1303s0003, Kalax.1304s0003, Kalax.1304s0004, Kalax.1305s0004, Kalax.1307s0005, Kalax.1308s0007, Kalax.1322s0003, Kalax.1324s0004, Kalax.1325s0012, Kalax.1330s0004, Kalax.1332s0003, Kalax.1334s0001, Kalax.1338s0003, Kalax.1342s0004, Kalax.1350s0003, Kalax.1352s0001, Kalax.1352s0004, Kalax.1360s0001, Kalax.1371s0002, Kalax.1375s0001, Kalax.1397s0005, Kalax.1404s0007, Kalax.1413s0002, Kalax.1416s0003,
Kalax.1417s0002, Kalax.1431s0001, Kalax.1441s0005, Kalax.1443s0004, Kalax.1445s0001, Kalax.1450s0001, Kalax.1457s0007, Kalax.1458s0006, Kalax.1473s0001, Kalax.1478s0003, Kalax.1491s0002, Kalax.1495s0004, Kalax.1495s0005, Kalax.1496s0001, Kalax.1496s0002, Kalax.1497s0003, Kalax.1497s0006, Kalax.1511s0003, Kalax.1515s0001, Kalax.1525s0002, Kalax.1526s0003, Kalax.1526s0004, Kalax.1543s0002, Kalax.1556s0001, Kalax.1558s0001,
Kalax.1558s0002, Kalax.1564s0003, Kalax.1579s0003, Kalax.1595s0002, Kalax.1604s0004, Kalax.1640s0002, Kalax.1656s0002, Kalax.1657s0001, Kalax.1685s0002, Kalax.1687s0003, Kalax.1716s0001, Kalax.1790s0002, Kalax.1835s0003, Kalax.1838s0002, Kalax.1845s0002, Kalax.1849s0002, Kalax.1868s0001, Kalax.1902s0002, Kalax.1921s0002, Kalax.1969s0001, Kalax.1986s0001, Kalax.1990s0001, Kalax.2016s0001, Kalax.2064s0001, Kalax.2072s0001,
Kalax.2312s0002, Kalax.2391s0001

Regulon: Kalax.0073s0091 targets
